Degradation of flavonoids - Bacillus altitudinis
KEGG pathway balt00946
Organism: Bacillus altitudinis (Prokaryotes > Bacteria > Bacilli > Bacillus)
Genes are placed on KEGG's reference pathway by orthology. The organism may not use every step.
Class: Metabolism > Biosynthesis of other secondary metabolites

Flavonoids are polyphenolic compounds with the C6-C3-C6 skeleton structure. Natural flavonoids, including their O-glycoside and C-glycoside forms, are synthesized as plant secondary metabolites and thus ubiquitously found in foods of plant origin. Because of the potential health benefits of dietary flavonoids, there has been much interest in characterizing the involvement of gut microbiome and identifying key metabolites and their interactions. For example, equol metabolized from soy products is known to have estrogenic activity.

Reactions:
  Genistein + ATP + H2O <=> Genistein 7-O-phosphate + AMP + Orthophosphate (R13681, EC 2.7.9.7). Catalysed by phenolic phosphate synthase: CFN77_16795.
  Genistein + ATP + H2O <=> Genistein 4'-O-phosphate + AMP + Orthophosphate (R13682, EC 2.7.9.7). Catalysed by phenolic phosphate synthase: CFN77_16795.
